L-arginine degradation via AST pathway in Hyphomonas hirschiana VP5

Class: Amino-acid degradation. Proteins placed by automatic annotation (unreviewed entries).

Sub-pathway: L-glutamate and succinate from L-arginine
Step 2 of 5: N-succinylarginine dihydrolase (EC 3.5.3.23). Genes: astB (HHI_15189, A0A059FCK7)
  N(2)-succinyl-L-arginine + 2 H2O + 2 H(+) = N(2)-succinyl-L-ornithine + 2 NH4(+) + CO2 [RHEA:19533]
